Organism: Drosophila melanogaster

Inferred computationally, by protein orthology, from the curated human pathway; names of forms and residue numbers follow that pathway's proteins.

Steps in order:

Reaction 1: RHOH binds GTP
Reaction: Mtl [plasma membrane] + GTP [cytosol] -> RHOH:GTP [plasma membrane]
Where:
  RHOH:GTP = complex of Mtl, GTP
Evidence (PubMed): 11809807
Next: step 3, step 2

Reaction 2: RHOH binds effectors at the plasma membrane
Reaction: RHOH:GTP [plasma membrane] + RHOH effectors [cytosol] -> RHOH:GTP:RHOH effectors [plasma membrane]
Where:
  RHOH effectors = any of CSK, PAK1 dimer, PAK2 dimer, PAK4 (mbt), PAK5 (mbt), PAK6 (mbt), Dbct, Dmel\CG7600, arm(1-745), Lamtor1, Nipsnap, p47, RAB7A(1-207), RALGAPA1 (CG5521), ROCK1 (Rok), Homologues of ROCK2, Homologues of SLC1A5, Ndae1(1-1214), STOM (CG33253), Syb(2-100), Vang, VCP (TER94)
  PAK1 dimer = complex of 2 Homologues of PAK1
  Homologues of PAK1 = any of PAK1 (Pak3), PAK1
  PAK2 dimer = complex of 2 Homologues of PAK2
  Homologues of PAK2 = any of PAK2 (Pak3), PAK2
  Homologues of ROCK2 = any of Prm, ROCK2 (Rok)
  Homologues of SLC1A5 = any of Eaat1(1-541), Eaat2(1-541)
  RHOH:GTP:RHOH effectors = complex of RHOH:GTP, RHOH effectors
Evidence (PubMed): 31871319, 17064668, 20851766, 17028588, 20184954, 29510700

Reaction 3: GDIs bind RHOH
Reaction: RHOH:GTP [plasma membrane] + RhoGDI(2-204) [cytosol] -> RHOH:GTP:RHOH GDIs [cytosol]
Where:
  RHOH:GTP:RHOH GDIs = complex of RHOH:GTP, RhoGDI(2-204)
Evidence (PubMed): 11809807, 11368848

Genes (23): CG33253, CG5521, CG7600, Csk, Dbct, Eaat1, Eaat2, Lamtor1, Mtl, Ndae1, Nipsnap, Pak, Pak3, Prm, Rab7, RhoGDI, Rok, Syb, TER94, Vang, arm, mbt, p47

Pathway: RHOH GTPase cycle
Reactome R-DME-9013407

Part of: RHO GTPase cycle

Evidence (PubMed): 18311041, 19950172, 31871319, 23850828, 11809807, 28196644, 19414807, 27740624